Protein biosynthesis > ribosome biogenesis > large ribosomal subunit (LSU) > LSU proteome
Chara braunii, MapMan bin assignment (PLAZA 5.0)

Identifier: 17.1.2.1
Parent bin: Protein biosynthesis > ribosome biogenesis > large ribosomal subunit (LSU)
Child terms with annotated genes: Protein biosynthesis > ribosome biogenesis > large ribosomal subunit (LSU) > LSU proteome > component RPL3 (2); Protein biosynthesis > ribosome biogenesis > large ribosomal subunit (LSU) > LSU proteome > component RPL10a (1); Protein biosynthesis > ribosome biogenesis > large ribosomal subunit (LSU) > LSU proteome > component RPL11 (1); Protein biosynthesis > ribosome biogenesis > large ribosomal subunit (LSU) > LSU proteome > component RPL12 (1); Protein biosynthesis > ribosome biogenesis > large ribosomal subunit (LSU) > LSU proteome > component RPL13 (1); Protein biosynthesis > ribosome biogenesis > large ribosomal subunit (LSU) > LSU proteome > component RPL13a (1); Protein biosynthesis > ribosome biogenesis > large ribosomal subunit (LSU) > LSU proteome > component RPL14 (1); Protein biosynthesis > ribosome biogenesis > large ribosomal subunit (LSU) > LSU proteome > component RPL15 (1); Protein biosynthesis > ribosome biogenesis > large ribosomal subunit (LSU) > LSU proteome > component RPL17 (3); Protein biosynthesis > ribosome biogenesis > large ribosomal subunit (LSU) > LSU proteome > component RPL18 (2); Protein biosynthesis > ribosome biogenesis > large ribosomal subunit (LSU) > LSU proteome > component RPL18a (1); Protein biosynthesis > ribosome biogenesis > large ribosomal subunit (LSU) > LSU proteome > component RPL4 (1); Protein biosynthesis > ribosome biogenesis > large ribosomal subunit (LSU) > LSU proteome > component RPL19 (1); Protein biosynthesis > ribosome biogenesis > large ribosomal subunit (LSU) > LSU proteome > component RPL21 (1); Protein biosynthesis > ribosome biogenesis > large ribosomal subunit (LSU) > LSU proteome > component RPL22 (3); Protein biosynthesis > ribosome biogenesis > large ribosomal subunit (LSU) > LSU proteome > component RPL23 (2); Protein biosynthesis > ribosome biogenesis > large ribosomal subunit (LSU) > LSU proteome > component RPL23a (2); Protein biosynthesis > ribosome biogenesis > large ribosomal subunit (LSU) > LSU proteome > component RPL24 (1); Protein biosynthesis > ribosome biogenesis > large ribosomal subunit (LSU) > LSU proteome > component RPL26 (1); Protein biosynthesis > ribosome biogenesis > large ribosomal subunit (LSU) > LSU proteome > component RPL27 (2); Protein biosynthesis > ribosome biogenesis > large ribosomal subunit (LSU) > LSU proteome > component RPL27a (1); Protein biosynthesis > ribosome biogenesis > large ribosomal subunit (LSU) > LSU proteome > component RPL28 (1); Protein biosynthesis > ribosome biogenesis > large ribosomal subunit (LSU) > LSU proteome > component RPL5 (1); Protein biosynthesis > ribosome biogenesis > large ribosomal subunit (LSU) > LSU proteome > component RPL30 (1); Protein biosynthesis > ribosome biogenesis > large ribosomal subunit (LSU) > LSU proteome > component RPL31 (2); Protein biosynthesis > ribosome biogenesis > large ribosomal subunit (LSU) > LSU proteome > component RPL32 (3); Protein biosynthesis > ribosome biogenesis > large ribosomal subunit (LSU) > LSU proteome > component RPL34 (2); Protein biosynthesis > ribosome biogenesis > large ribosomal subunit (LSU) > LSU proteome > component RPL35 (1); Protein biosynthesis > ribosome biogenesis > large ribosomal subunit (LSU) > LSU proteome > component RPL35a (2); Protein biosynthesis > ribosome biogenesis > large ribosomal subunit (LSU) > LSU proteome > component RPL36 (1); Protein biosynthesis > ribosome biogenesis > large ribosomal subunit (LSU) > LSU proteome > component RPL36a (1); Protein biosynthesis > ribosome biogenesis > large ribosomal subunit (LSU) > LSU proteome > component RPL37 (2); Protein biosynthesis > ribosome biogenesis > large ribosomal subunit (LSU) > LSU proteome > component RPL6 (1); Protein biosynthesis > ribosome biogenesis > large ribosomal subunit (LSU) > LSU proteome > component RPL37a (1); Protein biosynthesis > ribosome biogenesis > large ribosomal subunit (LSU) > LSU proteome > component RPL38 (3); Protein biosynthesis > ribosome biogenesis > large ribosomal subunit (LSU) > LSU proteome > component RPL40 (2); Protein biosynthesis > ribosome biogenesis > large ribosomal subunit (LSU) > LSU proteome > component RPL41 (1); Protein biosynthesis > ribosome biogenesis > large ribosomal subunit (LSU) > LSU proteome > component RPP0 (2); Protein biosynthesis > ribosome biogenesis > large ribosomal subunit (LSU) > LSU proteome > component RPP1 (1); Protein biosynthesis > ribosome biogenesis > large ribosomal subunit (LSU) > LSU proteome > component RPP2 (3); Protein biosynthesis > ribosome biogenesis > large ribosomal subunit (LSU) > LSU proteome > component RPL7 (3); Protein biosynthesis > ribosome biogenesis > large ribosomal subunit (LSU) > LSU proteome > component RPL7a (1); Protein biosynthesis > ribosome biogenesis > large ribosomal subunit (LSU) > LSU proteome > component RPL8 (1); Protein biosynthesis > ribosome biogenesis > large ribosomal subunit (LSU) > LSU proteome > component RPL9 (1); Protein biosynthesis > ribosome biogenesis > large ribosomal subunit (LSU) > LSU proteome > component RPL10 (1)

Protein biosynthesis > ribosome biogenesis > large ribosomal subunit (LSU) > LSU proteome > component RPL3 (2):
CBR_g17012 CBR_g16998

Protein biosynthesis > ribosome biogenesis > large ribosomal subunit (LSU) > LSU proteome > component RPL10a (1):
CBR_g36293

Protein biosynthesis > ribosome biogenesis > large ribosomal subunit (LSU) > LSU proteome > component RPL11 (1):
CBR_g55230

Protein biosynthesis > ribosome biogenesis > large ribosomal subunit (LSU) > LSU proteome > component RPL12 (1):
CBR_g25861

Protein biosynthesis > ribosome biogenesis > large ribosomal subunit (LSU) > LSU proteome > component RPL13 (1):
CBR_g52408

Protein biosynthesis > ribosome biogenesis > large ribosomal subunit (LSU) > LSU proteome > component RPL13a (1):
CBR_g49988

Protein biosynthesis > ribosome biogenesis > large ribosomal subunit (LSU) > LSU proteome > component RPL14 (1):
CBR_g44545

Protein biosynthesis > ribosome biogenesis > large ribosomal subunit (LSU) > LSU proteome > component RPL15 (1):
CBR_g29936

Protein biosynthesis > ribosome biogenesis > large ribosomal subunit (LSU) > LSU proteome > component RPL17 (3):
CBR_g21111, CBR_g23412, CBR_g39009

Protein biosynthesis > ribosome biogenesis > large ribosomal subunit (LSU) > LSU proteome > component RPL18 (2):
CBR_g50118, CBR_g36905

Protein biosynthesis > ribosome biogenesis > large ribosomal subunit (LSU) > LSU proteome > component RPL18a (1):
CBR_g16949

Protein biosynthesis > ribosome biogenesis > large ribosomal subunit (LSU) > LSU proteome > component RPL4 (1):
CBR_g21131

Protein biosynthesis > ribosome biogenesis > large ribosomal subunit (LSU) > LSU proteome > component RPL19 (1):
CBR_g36631

Protein biosynthesis > ribosome biogenesis > large ribosomal subunit (LSU) > LSU proteome > component RPL21 (1):
CBR_g3656

Protein biosynthesis > ribosome biogenesis > large ribosomal subunit (LSU) > LSU proteome > component RPL22 (3):
CBR_g50176, CBR_g41227, CBR_g23620

Protein biosynthesis > ribosome biogenesis > large ribosomal subunit (LSU) > LSU proteome > component RPL23 (2):
CBR_g17597, CBR_g38690

Protein biosynthesis > ribosome biogenesis > large ribosomal subunit (LSU) > LSU proteome > component RPL23a (2):
CBR_g40359 CBR_g84841

Protein biosynthesis > ribosome biogenesis > large ribosomal subunit (LSU) > LSU proteome > component RPL24 (1):
CBR_g11045

Protein biosynthesis > ribosome biogenesis > large ribosomal subunit (LSU) > LSU proteome > component RPL26 (1):
CBR_g31778

Protein biosynthesis > ribosome biogenesis > large ribosomal subunit (LSU) > LSU proteome > component RPL27 (2):
CBR_g51417, CBR_g6374

Protein biosynthesis > ribosome biogenesis > large ribosomal subunit (LSU) > LSU proteome > component RPL27a (1):
CBR_g26337

Protein biosynthesis > ribosome biogenesis > large ribosomal subunit (LSU) > LSU proteome > component RPL28 (1):
CBR_g36894

Protein biosynthesis > ribosome biogenesis > large ribosomal subunit (LSU) > LSU proteome > component RPL5 (1):
CBR_g41408

Protein biosynthesis > ribosome biogenesis > large ribosomal subunit (LSU) > LSU proteome > component RPL30 (1):
CBR_g29661

Protein biosynthesis > ribosome biogenesis > large ribosomal subunit (LSU) > LSU proteome > component RPL31 (2):
CBR_g20184, CBR_g3699

Protein biosynthesis > ribosome biogenesis > large ribosomal subunit (LSU) > LSU proteome > component RPL32 (3):
CBR_g48783 CBR_g84831 CBR_g38474

Protein biosynthesis > ribosome biogenesis > large ribosomal subunit (LSU) > LSU proteome > component RPL34 (2):
CBR_g31038 CBR_g48840

Protein biosynthesis > ribosome biogenesis > large ribosomal subunit (LSU) > LSU proteome > component RPL35 (1):
CBR_g46852

Protein biosynthesis > ribosome biogenesis > large ribosomal subunit (LSU) > LSU proteome > component RPL35a (2):
CBR_g50044 CBR_g30263

Protein biosynthesis > ribosome biogenesis > large ribosomal subunit (LSU) > LSU proteome > component RPL36 (1):
CBR_g2812

Protein biosynthesis > ribosome biogenesis > large ribosomal subunit (LSU) > LSU proteome > component RPL36a (1):
CBR_g45457

Protein biosynthesis > ribosome biogenesis > large ribosomal subunit (LSU) > LSU proteome > component RPL37 (2):
CBR_g78845, CBR_g31253

Protein biosynthesis > ribosome biogenesis > large ribosomal subunit (LSU) > LSU proteome > component RPL6 (1):
CbrRPL6

Protein biosynthesis > ribosome biogenesis > large ribosomal subunit (LSU) > LSU proteome > component RPL37a (1):
CBR_g25964

Protein biosynthesis > ribosome biogenesis > large ribosomal subunit (LSU) > LSU proteome > component RPL38 (3):
CBR_g61486, CBR_g39257, CBR_g50796

Protein biosynthesis > ribosome biogenesis > large ribosomal subunit (LSU) > LSU proteome > component RPL40 (2):
CBR_g74692, CBR_g763

Protein biosynthesis > ribosome biogenesis > large ribosomal subunit (LSU) > LSU proteome > component RPL41 (1):
CBR_g8992

Protein biosynthesis > ribosome biogenesis > large ribosomal subunit (LSU) > LSU proteome > component RPP0 (2):
CBR_g59821, CBR_g30846

Protein biosynthesis > ribosome biogenesis > large ribosomal subunit (LSU) > LSU proteome > component RPP1 (1):
CBR_g21835

Protein biosynthesis > ribosome biogenesis > large ribosomal subunit (LSU) > LSU proteome > component RPP2 (3):
CBR_g53700, CBR_g49008, CBR_g49655

Protein biosynthesis > ribosome biogenesis > large ribosomal subunit (LSU) > LSU proteome > component RPL7 (3):
CBR_g21163, CBR_g49550, CBR_g50634

Protein biosynthesis > ribosome biogenesis > large ribosomal subunit (LSU) > LSU proteome > component RPL7a (1):
CBR_g19668

Protein biosynthesis > ribosome biogenesis > large ribosomal subunit (LSU) > LSU proteome > component RPL8 (1):
CBR_g38138

Protein biosynthesis > ribosome biogenesis > large ribosomal subunit (LSU) > LSU proteome > component RPL9 (1):
CBR_g17699

Protein biosynthesis > ribosome biogenesis > large ribosomal subunit (LSU) > LSU proteome > component RPL10 (1):
CBR_g29937
